Carbohydrate-active enzymes of one genome, by CAZy family (locus or protein name [GenBank protein]).
Glycoside Hydrolases (GH) in 60 proteins; GlycosylTransferases (GT) in 47 proteins; Carbohydrate Esterases (CE) in 4 proteins; Carbohydrate-Binding Modules (CBM) in 8 proteins

GH1 (4): CITRO_1003 (AscB) [CAD5352942.1]; CITRO_0843 (BglA) [CAD5352622.1]; CITRO_0037 (GmuD) [CAD5351041.1]; CITRO_1391 (BglA) [CAD5353724.1]
GH2 (2): CITRO_0665 (EbgA) [CAD5352266.1]; CITRO_3882 (LacZ) [CAD5358772.1]
GH3 (2): CITRO_1760 (BglX) [CAD5354479.1]; CITRO_3033 (NagZ) [CAD5357056.1]
GH4 (3): CITRO_2823 (ChbF) [CAD5356633.1]; CITRO_0014 (AglB) [CAD5351018.1]; CITRO_4518 (MelA) [CAD5360068.1]
GH5 (1): CITRO_4427 [CAD5359885.1]
GH13 (5): CITRO_2351 (YcjM) [CAD5355671.1]; CITRO_4388 [CAD5359807.1]; CITRO_4383 (TreC) [CAD5359797.1]; CITRO_0200 (MalS) [CAD5351332.1]; CITRO_1967 (AmyA) [CAD5354894.1]
GH18 (1): CITRO_2865 [CAD5356717.1]
GH19 (1): CITRO_1380 [CAD5353702.1]
GH23 (4): CITRO_2178 (EmtA) [CAD5355318.1]; CITRO_4248 (SlT) [CAD5359523.1]; CITRO_0787 (MltC) [CAD5352510.1]; CITRO_1268 (YfhD) [CAD5353475.1]
GH23+CBM50+CBM50 (1): CITRO_4021 (MltD) [CAD5359052.1]
GH24 (5): CITRO_3331 [CAD5357654.1]; CITRO_0248 [CAD5351428.1]; CITRO_2140 [CAD5355241.1]; CITRO_2966 (YdfQ) [CAD5356920.1]; CITRO_4625 (YdfQ) [CAD5360224.1]
GH31 (3): CITRO_4222 [CAD5359470.1]; CITRO_4842 (YihQ) [CAD5360441.1]; CITRO_0097 (YicI) [CAD5351125.1]
GH32 (1): CITRO_2206 (CscA) [CAD5355375.1]
GH37 (2): CITRO_0251 (TreF) [CAD5351434.1]; CITRO_2187 (TreA) [CAD5355336.1]
GH38 (1): CITRO_4387 [CAD5359805.1]
GH43 (1): CITRO_4128 [CAD5359266.1]
GH63 (1): CITRO_0661 (YgjK) [CAD5352258.1]
GH65 (1): CITRO_2358 (YcjT) [CAD5355685.1]
GH73 (1): CITRO_3118 (FlgJ) [CAD5357226.1]
GH77 (1): CITRO_0327 (MalQ) [CAD5351588.1]
GH88 (1): CITRO_0741 (UgL) [CAD5352418.1]
GH102 (1): CITRO_0908 (MltA) [CAD5352752.1]
GH103 (1): CITRO_1018 (MltB) [CAD5352972.1]
GH105 (1): CITRO_2024 [CAD5355008.1]
GH127 (1): CITRO_0186 [CAD5351304.1]
GH154 (1): CITRO_0739 [CAD5352414.1]
GH186 (2): CITRO_3150 (MdoG) [CAD5357290.1]; CITRO_2429 (MdoD) [CAD5355828.1]
GHnc (5): CITRO_P0217 [CAD5360928.1]; CITRO_0201 (BaX) [CAD5351334.1]; CITRO_1369 [CAD5353680.1]; CITRO_0024 [CAD5351028.1]; CITRO_3101 (YceG) [CAD5357192.1]
GT2 (10): CITRO_3149 (MdoH) [CAD5357288.1]; CITRO_4341 [CAD5359712.1]; CITRO_0861 (PgaC) [CAD5352658.1]; CITRO_0142 (YibD) [CAD5351215.1]; CITRO_1836 (WcaE) [CAD5354631.1]; CITRO_1624 (YfbF) [CAD5354192.1]; CITRO_1083 [CAD5353102.1]; CITRO_0134 [CAD5351199.1]; CITRO_1858 (fragment) [CAD5354675.1]; CITRO_1832 (WcaA) [CAD5354623.1]
GT2+GT25 (1): CITRO_3981 [CAD5358972.1]
GT4 (7): CITRO_1862 [CAD5354683.1]; CITRO_0128 (WaaG) [CAD5351187.1]; CITRO_1841 (WcaI) [CAD5354641.1]; CITRO_1084 [CAD5353104.1]; CITRO_1847 (WcaL) [CAD5354653.1]; CITRO_1861 [CAD5354681.1]; CITRO_1085 [CAD5353106.1]
GT5 (1): CITRO_0315 (GlgA) [CAD5351564.1]
GT8 (3): CITRO_0131 (WaaJ) [CAD5351193.1]; CITRO_0132 [CAD5351195.1]; CITRO_0130 (WaaJ) [CAD5351191.1]
GT9 (3): CITRO_0136 (WaaC) [CAD5351203.1]; CITRO_0133 (WaaQ) [CAD5351197.1]; CITRO_0137 (WaaF) [CAD5351205.1]
GT19 (1): CITRO_4045 (LpxB) [CAD5359100.1]
GT20 (1): CITRO_2005 (OtsA) [CAD5354970.1]
GT26 (1): CITRO_4911 (RffM) [CAD5360510.1]
GT28 (1): CITRO_4148 (MurG) [CAD5359320.1]
GT30 (1): CITRO_0126 (KdtA) [CAD5351183.1]
GT35 (2): CITRO_0316 (GlgP) [CAD5351566.1]; CITRO_0326 (MalP) [CAD5351586.1]
GT51 (4): CITRO_1311 (PbpC) [CAD5353561.1]; CITRO_0349 (MrcA) [CAD5351633.1]; CITRO_4080 (MrcB) [CAD5359170.1]; CITRO_0529 (MtgA) [CAD5351993.1]
GT56 (1): CITRO_4913 (RffT) [CAD5360512.1]
GT73 (1): CITRO_2898 (RfaZ) [CAD5356784.1]
GT83 (1): CITRO_1621 (ArnT) [CAD5354186.1]
GT84+GH189+GH94 (1): CITRO_1149 [CAD5353234.1]
GT119 (2): CITRO_4149 (FtsW) [CAD5359322.1]; CITRO_3564 (MrdB) [CAD5358122.1]
GT120 (1): CITRO_4912 (WzyE) [CAD5360511.1]
GT121 (1): CITRO_0135 [CAD5351201.1]
GTnc (2): CITRO_1834 (WcaC) [CAD5354627.1]; CITRO_3983 [CAD5358976.1]
CE4+GH153 (1): CITRO_0860 (PgaB) [CAD5352656.1]
CE8 (1): CITRO_3444 (YbhC) [CAD5357880.1]
CE9 (1): CITRO_3537 (NagA) [CAD5358067.1]
CE11 (1): CITRO_4142 (LpxC) [CAD5359308.1]
CBM34+GH13 (1): CITRO_3816 (MalZ) [CAD5358639.1]
CBM48+GH13 (2): CITRO_0313 (GlgX) [CAD5351560.1]; CITRO_0312 (GlgB) [CAD5351558.1]
CBM50 (4): CITRO_2043 (YebA) [CAD5355046.1]; CITRO_0857 (YgeR) [CAD5352650.1]; CITRO_0970 (NlpD) [CAD5352876.1]; CITRO_1053 (KbP) [CAD5353042.1]

Name of this entry: Citrobacter freundii PSV.